A KEGG organism pathway
Organism: Liquorilactobacillus nagelii (Prokaryotes > Bacteria > Bacilli > Liquorilactobacillus)
Genes are placed on KEGG's reference pathway by orthology. The organism may not use every step.

[Reaction sequence 1 (genes listed for only part of it)]
1) Malonyl-[acyl-carrier protein] => Malonyl-[acp] methyl ester. Reaction R09543. No gene is listed for this step.
2) Malonyl-[acp] methyl ester => 3-Ketoglutaryl-[acp] methyl ester. Malonyl-[acp] methyl ester + Malonyl-[acyl-carrier protein] <=> 3-Ketoglutaryl-[acp] methyl ester + CO2 + Acyl-carrier protein (R10115, EC 2.3.1.179). Catalysed by 3-oxoacyl-[acyl-carrier-protein] synthase II: BSQ50_02955.
3) 3-Ketoglutaryl-[acp] methyl ester => 3-Hydroxyglutaryl-[acp] methyl ester. 3-Ketoglutaryl-[acp] methyl ester + NADPH + H+ <=> 3-Hydroxyglutaryl-[acp] methyl ester + NADP+ (R10116, EC 1.1.1.100). Catalysed by 3-oxoacyl-[acyl-carrier protein] reductase: BSQ50_00780, BSQ50_02855, BSQ50_02950, BSQ50_09820.
4) 3-Hydroxyglutaryl-[acp] methyl ester => Enoylglutaryl-[acp] methyl ester. 3-Hydroxyglutaryl-[acp] methyl ester <=> Enoylglutaryl-[acp] methyl ester + H2O (R10117, EC 4.2.1.59). Catalysed by 3-hydroxyacyl-[acyl-carrier-protein] dehydratase: BSQ50_02925, BSQ50_02965.
5) Enoylglutaryl-[acp] methyl ester => Glutaryl-[acp] methyl ester. Enoylglutaryl-[acp] methyl ester + NADPH + H+ <=> Glutaryl-[acp] methyl ester + NADP+ (R10118, EC 1.3.1.10). Catalysed by enoyl-[acyl-carrier protein] reductase I: BSQ50_02985.
6) Glutaryl-[acp] methyl ester => 3-Ketopimeloyl-[acp] methyl ester. Glutaryl-[acp] methyl ester + Malonyl-[acyl-carrier protein] <=> 3-Ketopimeloyl-[acp] methyl ester + CO2 + Acyl-carrier protein (R10119, EC 2.3.1.179). Catalysed by 3-oxoacyl-[acyl-carrier-protein] synthase II: BSQ50_02955.
7) 3-Ketopimeloyl-[acp] methyl ester => 3-Hydroxypimeloyl-[acp] methyl ester. 3-Ketopimeloyl-[acp] methyl ester + NADPH + H+ <=> 3-Hydroxypimeloyl-[acp] methyl ester + NADP+ (R10120, EC 1.1.1.100). Catalysed by 3-oxoacyl-[acyl-carrier protein] reductase: BSQ50_00780, BSQ50_02855, BSQ50_02950, BSQ50_09820.
8) 3-Hydroxypimeloyl-[acp] methyl ester => Enoylpimeloyl-[acp] methyl ester. 3-Hydroxypimeloyl-[acp] methyl ester <=> Enoylpimeloyl-[acp] methyl ester + H2O (R10121, EC 4.2.1.59). Catalysed by 3-hydroxyacyl-[acyl-carrier-protein] dehydratase: BSQ50_02925, BSQ50_02965.
9) Enoylpimeloyl-[acp] methyl ester => Pimeloyl-[acyl-carrier protein] methyl ester. Enoylpimeloyl-[acp] methyl ester + NADPH + H+ <=> Pimeloyl-[acyl-carrier protein] methyl ester + NADP+ (R10122, EC 1.3.1.10). Catalysed by enoyl-[acyl-carrier protein] reductase I: BSQ50_02985.
10) Pimeloyl-[acyl-carrier protein] methyl ester => Pimeloyl-[acyl-carrier protein]. Reaction R09725. No gene is listed for this step.

[Further reactions]
Biotin => Biotinyl-5'-AMP. ATP + Biotin <=> Diphosphate + Biotinyl-5'-AMP (R01074, EC 6.3.4.15). Catalysed by BirA family transcriptional regulator, biotin operon repressor / biotin---[acetyl-CoA-carboxylase] ligase: BSQ50_01825.
Biotinyl-5'-AMP => Holo-[carboxylase]. Biotinyl-5'-AMP + Apo-[carboxylase] <=> AMP + Holo-[carboxylase] (R05145, EC 6.3.4.15). Catalysed by BirA family transcriptional regulator, biotin operon repressor / biotin---[acetyl-CoA-carboxylase] ligase: BSQ50_01825.

This pathway is Biotin metabolism - Liquorilactobacillus nagelii.
KEGG pathway lng00780
Class: Metabolism > Metabolism of cofactors and vitamins
